# Carbapenem biosynthesis - Chitiniphilus purpureus
KEGG pathway chic00332
Organism: Chitiniphilus purpureus (Prokaryotes > Bacteria > Betaproteobacteria > Chitiniphilus)
Genes are placed on KEGG's reference pathway by orthology. The organism may not use every step.
Only part of this genome's gene assignments is listed here.
Class: Metabolism > Biosynthesis of other secondary metabolites

[Reactions]
L-Glutamate => L-Glutamyl 5-phosphate. ATP + L-Glutamate <=> ADP + L-Glutamyl 5-phosphate (R00239, EC 2.7.2.11). Catalysed by glutamate 5-kinase: proB (N8I74_02565).
